MapMan bin: RNA biosynthesis > DNA-binding transcriptional regulation > beta-hairpin exposed by alpha/beta-scaffold structure > TCP transcription factor activity
Species: Solanum tuberosum
Database: MapMan bin assignment (Mercator4 v7, UniTato)
Identifier: 14.5.7.7
Parent bin: RNA biosynthesis > DNA-binding transcriptional regulation > beta-hairpin exposed by alpha/beta-scaffold structure
Child terms with annotated genes: RNA biosynthesis > DNA-binding transcriptional regulation > beta-hairpin exposed by alpha/beta-scaffold structure > TCP transcription factor activity > transcription factor *(TCP) (35); RNA biosynthesis > DNA-binding transcriptional regulation > beta-hairpin exposed by alpha/beta-scaffold structure > TCP transcription factor activity > transcriptional repressor *(NZZ/SPL) (8)

RNA biosynthesis > DNA-binding transcriptional regulation > beta-hairpin exposed by alpha/beta-scaffold structure > TCP transcription factor activity > transcription factor *(TCP) (35):
- LOC102586089 (transcription factor TCP20)
- PGSC0003DMG400019904
- Soltu.DM.01G003810
- Soltu.DM.01G032640
- Soltu.DM.01G042700
- Soltu.DM.02G009190
- Soltu.DM.02G010940
- Soltu.DM.02G016520
- Soltu.DM.02G029980
- Soltu.DM.02G030790
- Soltu.DM.03G006350
- Soltu.DM.03G016530
- Soltu.DM.03G016540
- Soltu.DM.03G016550
- Soltu.DM.03G029160
- Soltu.DM.03G030410
- Soltu.DM.03G034300
- Soltu.DM.04G001360
- Soltu.DM.04G005640
- Soltu.DM.05G002510
- Soltu.DM.05G005900
- Soltu.DM.06G020280
- Soltu.DM.06G025210
- Soltu.DM.06G025480
- Soltu.DM.06G026030
- Soltu.DM.07G020450
- Soltu.DM.07G023850
- Soltu.DM.08G007340
- Soltu.DM.08G007360
- Soltu.DM.08G026800
- Soltu.DM.09G005570
- Soltu.DM.10G004690
- Soltu.DM.11G012310
- Soltu.DM.12G029960
- Sotub02g037490

RNA biosynthesis > DNA-binding transcriptional regulation > beta-hairpin exposed by alpha/beta-scaffold structure > TCP transcription factor activity > transcriptional repressor *(NZZ/SPL) (8):
Soltu.DM.07G007480, Soltu.DM.07G023860, Soltu.DM.07G024970, Soltu.DM.10G002600, Soltu.DM.10G002620, Soltu.DM.10G002650, Soltu.DM.12G025110, Soltu.DM.12G029940
